External stimuli response > pathogen > pattern-triggered immunity (PTI) network > fungal elicitor response > CERK1-LYK5 chitin receptor complex > component CERK1
Triticum dicoccoides, MapMan bin assignment (PLAZA 5.0)

Identifier: 26.9.1.2.1.2
Parent bin: External stimuli response > pathogen > pattern-triggered immunity (PTI) network > fungal elicitor response > CERK1-LYK5 chitin receptor complex

Genes assigned to this bin (4):
TRIDC6AG061330, TRIDC6BG068800, TRIDC6BG068830, TRIDC7BG025660
